MapMan bin: Cell wall organisation > lignin > monolignol biosynthesis
Species: Cardamine hirsuta
Database: MapMan bin assignment (PLAZA 5.0)
Identifier: 21.6.1
Parent bin: Cell wall organisation > lignin
Child terms with annotated genes: Cell wall organisation > lignin > monolignol biosynthesis > hydroxycinnamoyl-CoA:quinate/shikimate O-hydroxycinnamoyltransferase (HCT) (1); Cell wall organisation > lignin > monolignol biosynthesis > Cyt-P450 hydroxylase electron supply (3); Cell wall organisation > lignin > monolignol biosynthesis > p-coumaroyl shikimate/quinate 3'-hydroxylase (C3'H) (3); Cell wall organisation > lignin > monolignol biosynthesis > caffeoyl shikimate esterase (CSE) (1); Cell wall organisation > lignin > monolignol biosynthesis > caffeoyl-CoA 3-O-methyltransferase (CCoA-OMT) (6); Cell wall organisation > lignin > monolignol biosynthesis > cinnamoyl-CoA reductase (CCR) (2); Cell wall organisation > lignin > monolignol biosynthesis > ferulate 5-hydroxylase (F5H) (3); Cell wall organisation > lignin > monolignol biosynthesis > caffeic acid O-methyltransferase (COMT) (2); Cell wall organisation > lignin > monolignol biosynthesis > cinnamyl-alcohol dehydrogenase (2); Cell wall organisation > lignin > monolignol biosynthesis > Cyt-P450 hydroxylase scaffold protein (MSBP) (5)

Cell wall organisation > lignin > monolignol biosynthesis > hydroxycinnamoyl-CoA:quinate/shikimate O-hydroxycinnamoyltransferase (HCT) (1):
CARHR046060

Cell wall organisation > lignin > monolignol biosynthesis > Cyt-P450 hydroxylase electron supply (3):
- CARHR231910
- CARHR238120
- CARHR231920

Cell wall organisation > lignin > monolignol biosynthesis > p-coumaroyl shikimate/quinate 3'-hydroxylase (C3'H) (3):
- CARHR067830
- CARHR136000
- CARHR067820

Cell wall organisation > lignin > monolignol biosynthesis > caffeoyl shikimate esterase (CSE) (1):
CARHR042920

Cell wall organisation > lignin > monolignol biosynthesis > caffeoyl-CoA 3-O-methyltransferase (CCoA-OMT) (6):
CARHR026400 CARHR233750 CARHR026410 CARHR242190 CARHR060630 CARHR026380

Cell wall organisation > lignin > monolignol biosynthesis > cinnamoyl-CoA reductase (CCR) (2):
- CARHR016460
- CARHR073650

Cell wall organisation > lignin > monolignol biosynthesis > ferulate 5-hydroxylase (F5H) (3):
CARHR208970 CARHR247740 CARHR244620

Cell wall organisation > lignin > monolignol biosynthesis > caffeic acid O-methyltransferase (COMT) (2):
- CARHR265380
- CARHR267360

Cell wall organisation > lignin > monolignol biosynthesis > cinnamyl-alcohol dehydrogenase (2):
- CARHR094880
- CARHR242560

Cell wall organisation > lignin > monolignol biosynthesis > Cyt-P450 hydroxylase scaffold protein (MSBP) (5):
- CARHR116770
- CARHR157700
- CARHR221600
- CARHR265170
- CARHR265200
